Pathway: Mucin type O-glycan biosynthesis - Lemur catta (Ring-tailed lemur)
KEGG pathway lcat00512
Organism: Lemur catta (Ring-tailed lemur) (Eukaryotes > Animals > Mammals > Primates)
Derived from the reference map by orthology, which does not show that the pathway is active here.
Class: Metabolism > Glycan biosynthesis and metabolism

O-glycans are a class of glycans that modify serine or threonine residues of proteins. Biosynthesis of O-glycans starts from the transfer of N-acetylgalactosamine (GalNAc) to serine or threonine. The first GalNAc may be extended with sugars including galactose, N-acetylglucosamine, fucose, or sialic acid, but not mannose, glucose, or xylose. Depending on the sugars added, there are four common O-glycan core structures, cores 1 through 4, and an additional four, cores 5 though 8. Mucins are highly O-glycosylated glycoproteins ubiquitous in mucous secretions on cell surfaces and in body fluids. Mucin O-glycans can be branched, and many sugars or groups of sugars are antigenic. Important modifications of mucin O-glycans include O-acetylation of sialic acid and O-sulfation of galactose and N-acetylglucosamine.

O-glycan biosynthesis, mucin type core (module M00056, complete in this genome):
Step 1: [Protein]-L-serine + UDP-N-acetyl-D-galactosamine => Tn antigen. UDP-N-acetyl-D-galactosamine + [Protein]-L-serine <=> UDP + Tn antigen (R05907, EC 2.4.1.41). Catalysed by polypeptide N-acetylgalactosaminyltransferase: GALNT1 (123621932), GALNT9 (123625642), GALNT2 (123627569), GALNT15 (123628534), GALNT17 (123632028), GALNT14 (123636768), GALNT10 (123638039), GALNT7 (123638690), GALNTL6 (123638694), 123639461, GALNT8 (123640139), GALNT6 (123640360), 123641626, GALNT18 (123642448), GALNT13 (123643552), GALNT3 (123643700), GALNT5 (123644155), GALNT12 (123645987), GALNTL5 (123647225), GALNT11 (123647437), GALNT16 (123647438).
Step 2: Tn antigen => Thomsen-Friedenreich antigen. UDP-D-galactose + Tn antigen <=> UDP + Thomsen-Friedenreich antigen (R05908, EC 2.4.1.122). Catalysed by glycoprotein-N-acetylgalactosamine 3-beta-galactosyltransferase: C1GALT1 (123647239); C1GALT1-specific chaperone 1: C1GALT1C1 (123628801), C1GALT1C1L (123636858).
Step 3: Thomsen-Friedenreich antigen => (Gal)1 (GalNAc)1 (GlcNAc)1 (Ser/Thr)1. UDP-N-acetyl-D-glucosamine + Thomsen-Friedenreich antigen <=> UDP + G00025 (R05912, EC 2.4.1.102). Catalysed by beta-1,3-galactosyl-O-glycosyl-glycoprotein beta-1,6-N-acetylglucosaminyltransferase: GCNT1 (123646009); N-acetylglucosaminyltransferase 3, mucin type: GCNT3 (123623386); beta-1,6-N-acetylglucosaminyltransferase 4: GCNT4 (123648550).
Step 4: From the product of step 1: Tn antigen => (GalNAc)1 (GlcNAc)1 (Ser/Thr)1. UDP-N-acetyl-D-glucosamine + Tn antigen <=> UDP + G00028 (R05909, EC 2.4.1.147). Catalysed by acetylgalactosaminyl-O-glycosyl-glycoprotein beta-1,3-N-acetylglucosaminyltransferase: B3GNT6 (123642309).
Step 5: (GalNAc)1 (GlcNAc)1 (Ser/Thr)1 => (GalNAc)1 (GlcNAc)2 (Ser/Thr)1. UDP-N-acetyl-D-glucosamine + G00028 <=> UDP + G00029 (R05915, EC 2.4.1.148). Catalysed by N-acetylglucosaminyltransferase 3, mucin type: GCNT3.
Step 6: From the product of step 1: Tn antigen => (GalNAc)1 (GlcNAc)1 (Ser/Thr)1. UDP-N-acetyl-D-glucosamine + Tn antigen <=> UDP + G00031 (R05910, EC 2.4.1.102). Catalysed by beta-1,3-galactosyl-O-glycosyl-glycoprotein beta-1,6-N-acetylglucosaminyltransferase: GCNT1.

Further reactions:
- Tn antigen => Sialyl-Tn antigen. CMP-N-acetylneuraminate + Tn antigen <=> CMP + Sialyl-Tn antigen (R05911, EC 2.4.3.3). Catalysed by alpha-N-acetylgalactosaminide alpha-2,6-sialyltransferase (sialyltransferase 7A): ST6GALNAC1 (123620494).
- Thomsen-Friedenreich antigen => Sialyl T antigen. CMP-N-acetylneuraminate + Thomsen-Friedenreich antigen <=> CMP + Sialyl T antigen (R05913, EC 2.4.3.4). Catalysed by beta-galactoside alpha-2,3-sialyltransferase (sialyltransferase 4A): ST3GAL1 (123644309); beta-galactoside alpha-2,3-sialyltransferase (sialyltransferase 4B): ST3GAL2 (123625449).
- Sialyl T antigen => (Gal)1 (GalNAc)1 (Neu5Ac)2 (Ser/Thr)1. CMP-N-acetylneuraminate + Sialyl T antigen <=> CMP + G00027 (R05914, EC 2.4.3.3, 2.4.3.7). Catalysed by N-acetylgalactosaminide alpha-2,6-sialyltransferase (sialyltransferase 7C): ST6GALNAC3 (123635500); N-acetylgalactosaminide alpha-2,6-sialyltransferase (sialyltransferase 7D): ST6GALNAC4 (123646424); alpha-N-acetylgalactosaminide alpha-2,6-sialyltransferase (sialyltransferase 7A): ST6GALNAC1; alpha-N-acetylgalactosaminide alpha-2,6-sialyltransferase (sialyltransferase 7B): ST6GALNAC2 (123620489).
- Thomsen-Friedenreich antigen => (Gal)1 (GalNAc)1 (Neu5Ac)1 (Ser/Thr)1. CMP-N-acetylneuraminate + Thomsen-Friedenreich antigen <=> CMP + G10794 (R12704, EC 2.4.3.3). Catalysed by alpha-N-acetylgalactosaminide alpha-2,6-sialyltransferase (sialyltransferase 7A): ST6GALNAC1; alpha-N-acetylgalactosaminide alpha-2,6-sialyltransferase (sialyltransferase 7B): ST6GALNAC2.
- Thomsen-Friedenreich antigen => (Gal)1 (GalNAc)1 (GlcNAc)1 (Ser/Thr)1. UDP-N-acetyl-D-glucosamine + Thomsen-Friedenreich antigen <=> UDP + G13153 (R12705). Catalysed by beta-1,3-N-acetylglucosaminyltransferase 3: B3GNT3 (123639536).
- (GalNAc)1 (GlcNAc)1 (Ser/Thr)1 => (Gal)1 (GalNAc)1 (GlcNAc)1 (Ser/Thr)1. UDP-D-galactose + G00031 <=> UDP + G00032 (R07628, EC 2.4.1.-). Catalysed by beta-1,4-galactosyltransferase 5: B4GALT5 (123622706).

Compounds on the reference map, across all species:
[Protein]-L-serine; Tn antigen; Thomsen-Friedenreich antigen; (Gal)1 (GalNAc)1 (GlcNAc)1 (Ser/Thr)1; Sialyl T antigen; (Gal)1 (GalNAc)1 (Neu5Ac)2 (Ser/Thr)1; (GalNAc)1 (GlcNAc)1 (Ser/Thr)1; (GalNAc)1 (GlcNAc)2 (Ser/Thr)1; (GalNAc)2 (Ser/Thr)1; (GalNAc)1 (GlcNAc)1 (Ser/Thr)1; (Gal)1 (GalNAc)1 (GlcNAc)1 (Ser/Thr)1; (GalNAc)2 (Ser/Thr)1; (Gal)1 (GalNAc)1 (Ser/Thr)1; Sialyl-Tn antigen; UDP-N-acetyl-D-galactosamine; (Gal)1 (GalNAc)1 (Neu5Ac)1 (Ser/Thr)1; (Gal)1 (GalNAc)1 (GlcNAc)1 (Ser/Thr)1

Modules complete in this genome:
- O-glycan biosynthesis, mucin type core (M00056)

Related pathways:
- Glycosaminoglycan biosynthesis - keratan sulfate
